Organism: Asticcacaulis taihuensis. Proteins placed by automatic annotation (unreviewed entries).

Member: phosphogluconate dehydratase (EC 4.2.1.12). Genes: edd (SAMN02927928_1680, A0A1G4R906)
  6-phospho-D-gluconate = 2-dehydro-3-deoxy-6-phospho-D-gluconate + H2O [RHEA:17277]

Pathway: Entner-Doudoroff pathway (carbohydrate metabolism) in Asticcacaulis taihuensis.
